Vibrio cholerae infection - Lysobacter capsici
KEGG pathway lcp05110
Organism: Lysobacter capsici (Prokaryotes > Bacteria > other Gammaproteobacteria > Lysobacter)
The steps and any description are KEGG's general ones. This genome's genes are matched to them by orthology.
Class: Human Diseases > Infectious disease: bacterial

Genes
- nprV (LC55x_2887): neutral protease [K08604; EC 3.4.24.25]
- LC55x_2889: zinc metalloproteinase [K08604; EC 3.4.24.25]
- LC55x_2891: zinc metalloase domain protein [K08604; EC 3.4.24.25]
- LC55x_2712: zonular occludens toxin family protein [K10954]
